EMBL GEMs Janibacter indicus CGMCC 1 12511: Transport, Inner Membrane
Organism: Janibacter indicus CGMCC 1 12511
84 reactions and 44 genes.
The model file names no subsystems; reactions are grouped by the subsystem or pathway that their identifiers have in BiGG, VMH, KEGG or MetaCyc, so a group may be only a fragment of its pathway.

reaction | equation | compartment | EC | gene rule | PMID
12DGR160tipp: 1,2 diacylglycerol transport via flipping (periplasm to cytoplasm, n-C16:0) | 1,2-Diacyl-sn-glycerol (dihexadecanoyl, n-C16:0) [periplasm] -> 1,2-Diacyl-sn-glycerol (dihexadecanoyl, n-C16:0) [cytosol] | several | - | - | -
2AGPE120tipp: 2-Acyl-sn-glycero-3-phosphoethanolamine (n-C12:0) transporter via facilitated diffusion (periplasm) | 2-Acyl-sn-glycero-3-phosphoethanolamine (n-C12:0) [periplasm] -> 2-Acyl-sn-glycero-3-phosphoethanolamine (n-C12:0) [cytosol] | several | - | - | -
2AGPE140tipp: 2-Acyl-sn-glycero-3-phosphoethanolamine (n-C14:0) transporter via facilitated diffusion (periplasm) | 2-Acyl-sn-glycero-3-phosphoethanolamine (n-C14:0) [periplasm] -> 2-Acyl-sn-glycero-3-phosphoethanolamine (n-C14:0) [cytosol] | several | - | - | -
2AGPE141tipp: 2-Acyl-sn-glycero-3-phosphoethanolamine (n-C14:1) transporter via facilitated diffusion (periplasm) | 2-Acyl-sn-glycero-3-phosphoethanolamine (n-C14:1) [periplasm] -> 2-Acyl-sn-glycero-3-phosphoethanolamine (n-C14:1) [cytosol] | several | - | - | -
2AGPE160tipp: 2-Acyl-sn-glycero-3-phosphoethanolamine (n-C16:0) transporter via facilitated diffusion (periplasm) | 2-Acyl-sn-glycero-3-phosphoethanolamine (n-C16:0) [periplasm] -> 2-Acyl-sn-glycero-3-phosphoethanolamine (n-C16:0) [cytosol] | several | - | - | -
2AGPE161tipp: 2-Acyl-sn-glycero-3-phosphoethanolamine (n-C16:1) transporter via facilitated diffusion (periplasm) | 2-Acyl-sn-glycero-3-phosphoethanolamine (n-C16:1) [periplasm] -> 2-Acyl-sn-glycero-3-phosphoethanolamine (n-C16:1) [cytosol] | several | - | - | -
2AGPE180tipp: 2-Acyl-sn-glycero-3-phosphoethanolamine (n-C18:0) transporter via facilitated diffusion (periplasm) | 2-Acyl-sn-glycero-3-phosphoethanolamine (n-C18:0) [periplasm] -> 2-Acyl-sn-glycero-3-phosphoethanolamine (n-C18:0) [cytosol] | several | - | - | -
2AGPE181tipp: 2-Acyl-sn-glycero-3-phosphoethanolamine (n-C18:1) transporter via facilitated diffusion (periplasm) | 2-Acyl-sn-glycero-3-phosphoethanolamine (n-C18:1) [periplasm] -> 2-Acyl-sn-glycero-3-phosphoethanolamine (n-C18:1) [cytosol] | several | - | - | -
2AGPG120tipp: 2-Acyl-sn-glycero-3-phosphoglycerol (n-C12:0) transporter via facilitated diffusion (periplasm) | 2-Acyl-sn-glycero-3-phosphoglycerol (n-C12:0) [periplasm] -> 2-Acyl-sn-glycero-3-phosphoglycerol (n-C12:0) [cytosol] | several | - | - | -
2AGPG140tipp: 2-Acyl-sn-glycero-3-phosphoglycerol (n-C14:0) transporter via facilitated diffusion (periplasm) | 2-Acyl-sn-glycero-3-phosphoglycerol (n-C14:0) [periplasm] -> 2-Acyl-sn-glycero-3-phosphoglycerol (n-C14:0) [cytosol] | several | - | - | -
2AGPG141tipp: 2-Acyl-sn-glycero-3-phosphoglycerol (n-C14:1) transporter via facilitated diffusion (periplasm) | 2-Acyl-sn-glycero-3-phosphoglycerol (n-C14:1) [periplasm] -> 2-Acyl-sn-glycero-3-phosphoglycerol (n-C14:1) [cytosol] | several | - | - | -
2AGPG160tipp: 2-Acyl-sn-glycero-3-phosphoglycerol (n-C16:0) transporter via facilitated diffusion (periplasm) | 2-Acyl-sn-glycero-3-phosphoglycerol (n-C16:0) [periplasm] -> 2-Acyl-sn-glycero-3-phosphoglycerol (n-C16:0) [cytosol] | several | - | - | -
2AGPG161tipp: 2-Acyl-sn-glycero-3-phosphoglycerol (n-C16:1) transporter via facilitated diffusion (periplasm) | 2-Acyl-sn-glycero-3-phosphoglycerol (n-C16:1) [periplasm] -> 2-Acyl-sn-glycero-3-phosphoglycerol (n-C16:1) [cytosol] | several | - | - | -
2AGPG180tipp: 2-Acyl-sn-glycero-3-phosphoglycerol (n-C18:0) transporter via facilitated diffusion (periplasm) | 2-Acyl-sn-glycero-3-phosphoglycerol (n-C18:0) [periplasm] -> 2-Acyl-sn-glycero-3-phosphoglycerol (n-C18:0) [cytosol] | several | - | - | -
2AGPG181tipp: 2-Acyl-sn-glycero-3-phosphoglycerol (n-C18:1) transporter via facilitated diffusion (periplasm) | 2-Acyl-sn-glycero-3-phosphoglycerol (n-C18:1) [periplasm] -> 2-Acyl-sn-glycero-3-phosphoglycerol (n-C18:1) [cytosol] | several | - | - | -
4HBALDt2pp: 4-hydroxybenzoaldehyde transport in via proton symport  (periplasm) | H+ [periplasm] + 4-Hydroxybenzaldehyde [periplasm] -> H+ [cytosol] + 4-Hydroxybenzaldehyde [cytosol] | several | - | - | -
4HOXPACt2pp: 4 hydroxyphenylacetate transport in via proton symport periplasm | H+ [periplasm] + 4-Hydroxyphenylacetate [periplasm] -> H+ [cytosol] + 4-Hydroxyphenylacetate [cytosol] | several | - | WP_084451167.1 | -
5DGLCNt2rpp: 5-Dehydro-D-gluconate transport via proton symport, reversible (periplasm) | 5-Dehydro-D-gluconate [periplasm] + H+ [periplasm] <-> 5-Dehydro-D-gluconate [cytosol] + H+ [cytosol] | several | - | WP_084452856.1 | -
ADEt2rpp: Adenine transport via proton symport (reversible) (periplasm) | Adenine [periplasm] + H+ [periplasm] <-> Adenine [cytosol] + H+ [cytosol] | several | - | WP_084451387.1 | -
ALAALAabcpp: D-alanyl-D-alanine (DalaDala) transport via ABC system (periplasm) | ATP [cytosol] + H2O [cytosol] + D-Alanyl-D-alanine [periplasm] -> ADP [cytosol] + D-Alanyl-D-alanine [cytosol] + H+ [cytosol] + Phosphate [cytosol] | several | - | (WP_072623852.1 and WP_072623853.1 and WP_084450076.1 and WP_084450077.1 and WP_084450080.1) or (WP_072623852.1 and WP_072623853.1 and WP_084450077.1 and WP_084450079.1 and WP_084450080.1) | -
ASO3t4pp: Arsenite transporter via sodium antiport (periplasm) | Arsenite [cytosol] + Sodium [periplasm] -> Sodium [cytosol] + Arsenite [periplasm] | several | - | WP_084449589.1 | -
BZALt2pp: Benzaldehyde transport in via proton symport (periplasm) | H+ [periplasm] + Benzaldehyde [periplasm] -> H+ [cytosol] + Benzaldehyde [cytosol] | several | - | - | -
CATECHOLtpp: Catechol transport via diffusion   periplasm | Catechol [periplasm] <-> Catechol [cytosol] | several | - | - | -
CGLYabcpp: L-Cysteinylglycine (Cys-Gly) transport via ABC system (periplasm) | ATP [cytosol] + H2O [cytosol] + Cys-Gly [periplasm] -> ADP [cytosol] + Cys-Gly [cytosol] + H+ [cytosol] + Phosphate [cytosol] | several | - | (WP_072623852.1 and WP_072623853.1 and WP_084450076.1 and WP_084450077.1 and WP_084450080.1) or (WP_072623852.1 and WP_072623853.1 and WP_084450077.1 and WP_084450079.1 and WP_084450080.1) | -
CHLabcpp: Choline transport via ABC system (periplasm) | ATP [cytosol] + H2O [cytosol] + Choline [periplasm] -> ADP [cytosol] + Choline [cytosol] + H+ [cytosol] + Phosphate [cytosol] | several | - | WP_084452570.1 and WP_084452572.1 and WP_084452573.1 | -
CHLt2pp: Choline transport via proton symport (periplasm) | Choline [periplasm] + H+ [periplasm] -> Choline [cytosol] + H+ [cytosol] | several | - | WP_084450029.1 or WP_084451916.1 | -
CRNabcpp: L-carnitine transport via ABC system (periplasm) | ATP [cytosol] + H2O [cytosol] + L-Carnitine [periplasm] -> ADP [cytosol] + L-Carnitine [cytosol] + H+ [cytosol] + Phosphate [cytosol] | several | - | WP_084452570.1 and WP_084452572.1 and WP_084452573.1 | -
CRNt2rpp: L-carnitine outward transport (H+ antiport) | L-Carnitine [periplasm] + H+ [periplasm] <-> L-Carnitine [cytosol] + H+ [cytosol] | several | - | - | -
CUabcpp: Copper transport via ABC system (periplasm) | ATP [cytosol] + H2O [cytosol] + Cu2+ [periplasm] -> ADP [cytosol] + Cu2+ [cytosol] + H+ [cytosol] + Phosphate [cytosol] | several | 3.6.3.4 | WP_084451245.1 and WP_084451342.1 and WP_084452263.1 | -
D_LACt2pp: D-lactate transport via proton symport (periplasm) | H+ [periplasm] + D-Lactate [periplasm] <-> H+ [cytosol] + D-Lactate [cytosol] | several | - | WP_083545914.1 | -
FACOAL40It2pp: Fatty-acid--CoA ligase (isobutanoate transport via vectoral Co-A coupling) | ATP [cytosol] + CoA [cytosol] + H+ [periplasm] + Isobutyrate [periplasm] -> AMP [cytosol] + H+ [cytosol] + Diphosphate [cytosol] + Isobutyryl-CoA [cytosol] | several | - | WP_072623861.1 | -
FALDtpp: Formaldehyde transport via diffusion (periplasm) | Formaldehyde [periplasm] <-> Formaldehyde [cytosol] | several | - | none (spontaneous) | -
FE2Gabcpp: Iron (II) transport via ABC system (GTP) (periplasm) | GTP [cytosol] + H2O [cytosol] + Fe2+ [periplasm] -> Fe2+ [cytosol] + GDP [cytosol] + H+ [cytosol] + Phosphate [cytosol] | several | - | WP_084449557.1 | -
FE3Gabcpp: Iron (III) transport via ABC system (GTP) (periplasm) | GTP [cytosol] + H2O [cytosol] + Fe3+ [periplasm] -> Fe3+ [cytosol] + GDP [cytosol] + H+ [cytosol] + Phosphate [cytosol] | several | - | WP_084449557.1 | -
FEENTERtpp: Enterochelin transport (secretion) | Enterochelin [cytosol] + H+ [periplasm] -> H+ [cytosol] + Enterochelin [periplasm] | several | - | WP_084449827.1 or WP_084450409.1 | -
FORtppi: Formate transport via diffusion (cytoplasm to periplasm) | Formate [cytosol] -> Formate [periplasm] | several | - | - | -
OXFOt4pp: Oxalate:Formate antiporter (periplasm) | Formate [cytosol] + Oxalate [periplasm] <-> Oxalate [cytosol] + Formate [periplasm] | several | - | WP_084449671.1 | -
GALt2pp: D-galactose transport in via proton symport (periplasm) | D-Galactose [periplasm] + H+ [periplasm] -> D-Galactose [cytosol] + H+ [cytosol] | several | - | WP_084451170.1 | -
GLCNt2rpp: D-gluconate transport via proton symport, reversible (periplasm) | D-Gluconate [periplasm] + H+ [periplasm] <-> D-Gluconate [cytosol] + H+ [cytosol] | several | - | WP_084449931.1 or WP_084452856.1 | -
GLCt2pp: D-glucose transport in via proton symport (periplasm) | D-Glucose [periplasm] + H+ [periplasm] -> D-Glucose [cytosol] + H+ [cytosol] | several | - | WP_084451170.1 or WP_084452355.1 | -
GLCURt2rpp: D-glucuronate transport via proton symport, reversible (periplasm) | D-Glucuronate [periplasm] + H+ [periplasm] <-> D-Glucuronate [cytosol] + H+ [cytosol] | several | - | WP_084451170.1 | -
GLYCLTt2rpp: Glycolate transport via proton symport, reversible (periplasm) | Glycolate [periplasm] + H+ [periplasm] <-> Glycolate [cytosol] + H+ [cytosol] | several | - | WP_083545914.1 | -
GLYCtpp: Glycerol transport via channel (periplasm) | Glycerol [cytosol] <-> Glycerol [periplasm] | several | - | none (spontaneous) | -
H2Otpp: H2O transport via diffusion (periplasm) | H2O [periplasm] <-> H2O [cytosol] | several | - | none (spontaneous) | -
HEXt2rpp: Hexanoate transport via proton symport, reversible (periplasm) | H+ [periplasm] + Hexanoate (n-C6:0) [periplasm] <-> H+ [cytosol] + Hexanoate (n-C6:0) [cytosol] | several | - | - | -
HISabcpp: L-histidine transport via ABC system (periplasm) | ATP [cytosol] + H2O [cytosol] + L-Histidine [periplasm] -> ADP [cytosol] + H+ [cytosol] + L-Histidine [cytosol] + Phosphate [cytosol] | several | 3.6.3.21 | WP_084449830.1 and WP_084449831.1 | -
HISt2rpp: L-histidine reversible transport via proton symport (periplasm) | H+ [periplasm] + L-Histidine [periplasm] <-> H+ [cytosol] + L-Histidine [cytosol] | several | - | - | -
IDONt2rpp: L-idonate transport via proton symport, reversible (periplasm) | H+ [periplasm] + L-Idonate [periplasm] <-> H+ [cytosol] + L-Idonate [cytosol] | several | 3.6.3 | WP_084452856.1 | -
L_LACt2rpp: L-lactate reversible transport via proton symport (periplasm) | H+ [periplasm] + L-Lactate [periplasm] <-> H+ [cytosol] + L-Lactate [cytosol] | several | - | WP_083545914.1 | -
PE120abcpp: Phosphatidylethanolamine transport via ABC system (n-C12:0, periplasm) | ATP [cytosol] + H2O [cytosol] + Phosphatidylethanolamine (didodecanoyl, n-C12:0) [cytosol] -> ADP [cytosol] + H+ [cytosol] + Phosphate [cytosol] + Phosphatidylethanolamine (didodecanoyl, n-C12:0) [periplasm] | several | - | WP_084449584.1 or WP_084451828.1 | -
PE140abcpp: Phosphatidylethanolamine transport via ABC system (n-C14:0, periplasm) | ATP [cytosol] + H2O [cytosol] + Phosphatidylethanolamine (ditetradecanoyl, n-C14:0) [cytosol] -> ADP [cytosol] + H+ [cytosol] + Phosphate [cytosol] + Phosphatidylethanolamine (ditetradecanoyl, n-C14:0) [periplasm] | several | - | WP_084449584.1 or WP_084451828.1 | -
PE141abcpp: Phosphatidylethanolamine transport via ABC system (n-C14:1, periplasm) | ATP [cytosol] + H2O [cytosol] + Phosphatidylethanolamine (ditetradec-7-enoyl, n-C14:1) [cytosol] -> ADP [cytosol] + H+ [cytosol] + Phosphate [cytosol] + Phosphatidylethanolamine (ditetradec-7-enoyl, n-C14:1) [periplasm] | several | - | WP_084449584.1 or WP_084451828.1 | -
PE160abcpp: Phosphatidylethanolamine transport via ABC system (n-C16:0, periplasm) | ATP [cytosol] + H2O [cytosol] + Phosphatidylethanolamine (dihexadecanoyl, n-C16:0) [cytosol] -> ADP [cytosol] + H+ [cytosol] + Phosphate [cytosol] + Phosphatidylethanolamine (dihexadecanoyl, n-C16:0) [periplasm] | several | - | WP_084449584.1 or WP_084451828.1 | -
PE161abcpp: Phosphatidylethanolamine transport via ABC system (n-C16:1, periplasm) | ATP [cytosol] + H2O [cytosol] + Phosphatidylethanolamine (dihexadec-9enoyl, n-C16:1) [cytosol] -> ADP [cytosol] + H+ [cytosol] + Phosphate [cytosol] + Phosphatidylethanolamine (dihexadec-9enoyl, n-C16:1) [periplasm] | several | - | WP_084449584.1 or WP_084451828.1 | -
PE180abcpp: Phosphatidylethanolamine transport via ABC system (n-C18:0, periplasm) | ATP [cytosol] + H2O [cytosol] + Phosphatidylethanolamine (dioctadecanoyl, n-C18:0) [cytosol] -> ADP [cytosol] + H+ [cytosol] + Phosphate [cytosol] + Phosphatidylethanolamine (dioctadecanoyl, n-C18:0) [periplasm] | several | - | WP_084449584.1 or WP_084451828.1 | -
PE181abcpp: Phosphatidylethanolamine transport via ABC system (n-C18:1, periplasm) | ATP [cytosol] + H2O [cytosol] + Phosphatidylethanolamine (dioctadec-11-enoyl, n-C18:1) [cytosol] -> ADP [cytosol] + H+ [cytosol] + Phosphate [cytosol] + Phosphatidylethanolamine (dioctadec-11-enoyl, n-C18:1) [periplasm] | several | - | WP_084449584.1 or WP_084451828.1 | -
PG120abcpp: Phosphatidylglycerol transport via ABC system (n-C12:0, periplasm) | ATP [cytosol] + H2O [cytosol] + Phosphatidylglycerol (didodecanoyl, n-C12:0) [cytosol] -> ADP [cytosol] + H+ [cytosol] + Phosphate [cytosol] + Phosphatidylglycerol (didodecanoyl, n-C12:0) [periplasm] | several | - | WP_084449584.1 or WP_084451828.1 | -
PG140abcpp: Phosphatidylglycerol transport via ABC system (n-C14:0, periplasm) | ATP [cytosol] + H2O [cytosol] + Phosphatidylglycerol (ditetradecanoyl, n-C14:0) [cytosol] -> ADP [cytosol] + H+ [cytosol] + Phosphate [cytosol] + Phosphatidylglycerol (ditetradecanoyl, n-C14:0) [periplasm] | several | - | WP_084449584.1 or WP_084451828.1 | -
PG141abcpp: Phosphatidylglycerol transport via ABC system (n-C14:1, periplasm) | ATP [cytosol] + H2O [cytosol] + Phosphatidylglycerol (ditetradec-7-enoyl, n-C14:1) [cytosol] -> ADP [cytosol] + H+ [cytosol] + Phosphate [cytosol] + Phosphatidylglycerol (ditetradec-7-enoyl, n-C14:1) [periplasm] | several | - | WP_084449584.1 or WP_084451828.1 | -
PG160abcpp: Phosphatidylglycerol transport via ABC system (n-C16:0, periplasm) | ATP [cytosol] + H2O [cytosol] + Phosphatidylglycerol (dihexadecanoyl, n-C16:0) [cytosol] -> ADP [cytosol] + H+ [cytosol] + Phosphate [cytosol] + Phosphatidylglycerol (dihexadecanoyl, n-C16:0) [periplasm] | several | - | WP_084449584.1 or WP_084451828.1 | -
PG161abcpp: Phosphatidylglycerol transport via ABC system (n-C16:1, periplasm) | ATP [cytosol] + H2O [cytosol] + Phosphatidylglycerol (dihexadec-9-enoyl, n-C16:1) [cytosol] -> ADP [cytosol] + H+ [cytosol] + Phosphate [cytosol] + Phosphatidylglycerol (dihexadec-9-enoyl, n-C16:1) [periplasm] | several | - | WP_084449584.1 or WP_084451828.1 | -
PG180abcpp: Phosphatidylglycerol transport via ABC system (n-C18:0, periplasm) | ATP [cytosol] + H2O [cytosol] + Phosphatidylglycerol (dioctadecanoyl, n-C18:0) [cytosol] -> ADP [cytosol] + H+ [cytosol] + Phosphate [cytosol] + Phosphatidylglycerol (dioctadecanoyl, n-C18:0) [periplasm] | several | - | WP_084449584.1 or WP_084451828.1 | -
PG181abcpp: Phosphatidylglycerol transport via ABC system (n-C18:1, periplasm) | ATP [cytosol] + H2O [cytosol] + Phosphatidylglycerol (dioctadec-11-enoyl, n-C18:1) [cytosol] -> ADP [cytosol] + H+ [cytosol] + Phosphate [cytosol] + Phosphatidylglycerol (dioctadec-11-enoyl, n-C18:1) [periplasm] | several | - | WP_084449584.1 or WP_084451828.1 | -
PGP160abcpp: Phosphatidylglycerophosphate transport via ABC system (n-C16:0, periplasm) | ATP [cytosol] + H2O [cytosol] + Phosphatidylglycerophosphate (dihexadecanoyl, n-C16:0) [cytosol] -> ADP [cytosol] + H+ [cytosol] + Phosphate [cytosol] + Phosphatidylglycerophosphate (dihexadecanoyl, n-C16:0) [periplasm] | several | - | WP_084449584.1 or WP_084451828.1 | -
PHEMEabcpp: Protoheme transport via ABC system (periplasm) | ATP [cytosol] + H2O [cytosol] + Protoheme [cytosol] -> ADP [cytosol] + H+ [cytosol] + Phosphate [cytosol] + Protoheme [periplasm] | several | 3.6.3.41 | - | -
PPA_1pp: Inorganic diphosphatase (one proton translocation) (periplasm) | H2O [cytosol] + Diphosphate [cytosol] -> 2 Phosphate [cytosol] + H+ [periplasm] | several | 3.6.1.1 | WP_084452586.1 | -
PROabcpp: L-proline transport via ABC system (periplasm) | ATP [cytosol] + H2O [cytosol] + L-Proline [periplasm] -> ADP [cytosol] + H+ [cytosol] + Phosphate [cytosol] + L-Proline [cytosol] | several | - | WP_084452570.1 and WP_084452572.1 and WP_084452573.1 | -
PROt2rpp: L-proline reversible transport via proton symport (periplasm) | H+ [periplasm] + L-Proline [periplasm] <-> H+ [cytosol] + L-Proline [cytosol] | several | - | WP_084451293.1 | -
PROGLYabcpp: L-Prolinylglycine (Pro-Gly) transport via ABC system (periplasm) | ATP [cytosol] + H2O [cytosol] + L-Prolinylglycine [periplasm] -> ADP [cytosol] + H+ [cytosol] + Phosphate [cytosol] + L-Prolinylglycine [cytosol] | several | - | (WP_072623852.1 and WP_072623853.1 and WP_084450076.1 and WP_084450077.1 and WP_084450080.1) or (WP_072623852.1 and WP_072623853.1 and WP_084450077.1 and WP_084450079.1 and WP_084450080.1) | -
PYDAMtpp: Pyridoxamine import | Pyridoxamine [periplasm] -> Pyridoxamine [cytosol] | several | - | - | -
RIBabcpp: D-ribose transport via ABC system (periplasm) | ATP [cytosol] + H2O [cytosol] + D-Ribose [periplasm] -> ADP [cytosol] + H+ [cytosol] + Phosphate [cytosol] + D-Ribose [cytosol] | several | 3.6.3.17 | WP_084450300.1 | -
THRt2pp: L-threonine efflux transport via proton antiport (periplasm) | L-Threonine [cytosol] + H+ [periplasm] -> H+ [cytosol] + L-Threonine [periplasm] | several | - | WP_084451684.1 | -
UHBZ1t_pp: UHBZ1t LPAREN pp RPAREN | H+ [periplasm] + 4-Hydroxybenzoate [periplasm] <-> 4-Hydroxybenzoate [cytosol] + H+ [cytosol] | several | - | - | -
URAt2pp: Uracil transport in via proton symport (periplasm) | H+ [periplasm] + Uracil [periplasm] -> H+ [cytosol] + Uracil [cytosol] | several | - | WP_084451282.1 | -
ARGabcpp: L-arginine transport via ABC system (periplasm) | ATP [cytosol] + H2O [cytosol] + L-Arginine [periplasm] -> ADP [cytosol] + L-Arginine [cytosol] + H+ [cytosol] + Phosphate [cytosol] | several | 3.6.3.21 | WP_084449830.1 and WP_084449831.1 | -
ARGt3pp: L-arginine transport out via proton antiport (cytoplasm to periplasm) | L-Arginine [cytosol] + H+ [periplasm] -> H+ [cytosol] + L-Arginine [periplasm] | several | - | WP_084451346.1 | -
ASO4rt2rpp: Arsenate reversible transport via symport (periplasm) | H+ [periplasm] + Arsenate [periplasm] <-> Arsenate [cytosol] + H+ [cytosol] | several | - | WP_084451489.1 | -
ASO4t4pp: Arsenate transporter via sodium antiport (periplasm) | Arsenate [cytosol] + Sodium [periplasm] -> Sodium [cytosol] + Arsenate [periplasm] | several | - | WP_084449589.1 | -
CITt3pp: Citrate transport out via proton antiport (periplasm) | Citrate [cytosol] + H+ [periplasm] -> H+ [cytosol] + Citrate [periplasm] | several | - | - | -
CITt_kt: CITt kt | Citrate [periplasm] + H+ [periplasm] -> Citrate [cytosol] + H+ [cytosol] | several | - | WP_084450069.1 | -
CYSabcpp: L-cysteine uptake via ABC system (periplasm) | ATP [cytosol] + H2O [cytosol] + L-Cysteine [periplasm] -> ADP [cytosol] + L-Cysteine [cytosol] + H+ [cytosol] + Phosphate [cytosol] | several | 3.6.3.21 | WP_072623609.1 and WP_084449832.1 and WP_084452460.1 | -
CYStpp: L-cysteine export via facilitated transport | L-Cysteine [cytosol] -> L-Cysteine [periplasm] | several | - | WP_084449598.1 | -
LYSabcpp: L-lysine transport via ABC system (periplasm) | ATP [cytosol] + H2O [cytosol] + L-Lysine [periplasm] -> ADP [cytosol] + H+ [cytosol] + L-Lysine [cytosol] + Phosphate [cytosol] | several | 3.6.3.21 | WP_084449830.1 and WP_084449831.1 | -
LYSt3pp: L-lysine transport out via proton antiport (cytoplasm to periplasm) | L-Lysine [cytosol] + H+ [periplasm] -> H+ [cytosol] + L-Lysine [periplasm] | several | - | WP_084451346.1 or WP_084451682.1 | -

Genes: WP_084451167.1, WP_084452856.1, WP_084451387.1, WP_072623852.1, WP_072623853.1, WP_084450076.1, WP_084450077.1, WP_084450080.1, WP_084450079.1, WP_084449830.1, WP_084449831.1, WP_084451346.1, WP_084449589.1, WP_084451489.1, WP_084452570.1, WP_084452572.1, WP_084452573.1, WP_084450029.1, WP_084451916.1, WP_084450069.1, WP_084451245.1, WP_084451342.1, WP_084452263.1, WP_072623609.1, WP_084449832.1, WP_084452460.1, WP_084449598.1, WP_083545914.1, WP_072623861.1, WP_084449557.1, WP_084449827.1, WP_084450409.1, WP_084451170.1, WP_084449931.1, WP_084452355.1, WP_084451682.1, WP_084449671.1, WP_084449584.1, WP_084451828.1, WP_084452586.1, WP_084451293.1, WP_084450300.1, WP_084451684.1, WP_084451282.1